A KEGG organism pathway
Organism: Rhodococcus ruber (Prokaryotes > Bacteria > Actinomycetota > Rhodococcus)
The steps and any description are KEGG's general ones. This genome's genes are matched to them by orthology.

Reactions
L-Selenocysteine => L-Alanine + Hydrogen selenide. L-Selenocysteine + Reduced acceptor <=> Hydrogen selenide + L-Alanine + Acceptor (R03599, EC 4.4.1.16). Catalysed by cysteine desulfurase / selenocysteine lyase: CS378_03085.
Selenate => Adenylyl selenate. ATP + Selenate <=> Diphosphate + Adenylyl selenate (R04929, EC 2.7.7.4). Catalysed by bifunctional enzyme CysN/CysC: cysC (CS378_25055); sulfate adenylyltransferase subunit 1: CS378_05735; sulfate adenylyltransferase subunit 2: CS378_05730, CS378_25050.
Se-Methyl-L-selenocysteine => Methaneselenol. Se-Methyl-L-selenocysteine + H2O <=> Pyruvate + Ammonia + Methaneselenol (R09366, EC 4.4.1.1). Catalysed by cystathionine gamma-lyase: CS378_05850.
L-Selenocysteine => L-Selenocystathionine. O-Phosphorylhomoserine + L-Selenocysteine <=> L-Selenocystathionine + Orthophosphate (R04944, EC 2.5.1.48). Catalysed by cystathionine gamma-synthase: CS378_22695.
L-Selenocystathionine => Selenohomocysteine. L-Selenocystathionine + H2O <=> Selenohomocysteine + Ammonia + Pyruvate (R04941, EC 4.4.1.13). Catalysed by cysteine-S-conjugate beta-lyase: CS378_20440.
Selenohomocysteine => L-Selenomethionine. Selenohomocysteine + 5-Methyltetrahydropteroyltri-L-glutamate <=> L-Selenomethionine + Tetrahydropteroyltri-L-glutamate (R09365, EC 2.1.1.13, 2.1.1.14). Catalysed by 5-methyltetrahydrofolate--homocysteine methyltransferase: metH (CS378_03425); 5-methyltetrahydropteroyltriglutamate--homocysteine methyltransferase: CS378_09240.
L-Selenomethionine => Methaneselenol. L-Selenomethionine + H2O <=> Methaneselenol + Ammonia + 2-Oxobutanoate (R04770, EC 4.4.1.1). Catalysed by cystathionine gamma-lyase: CS378_05850.
L-Selenomethionine => Selenomethionyl-tRNA(Met). ATP + L-Selenomethionine + tRNA(Met) <=> AMP + Diphosphate + Selenomethionyl-tRNA(Met) (R04773, EC 6.1.1.10). Catalysed by methionyl-tRNA synthetase: CS378_22230.
L-Selenocysteine => L-Selenocystathionine. O-Succinyl-L-homoserine + L-Selenocysteine <=> L-Selenocystathionine + Succinate (R04946, EC 2.5.1.48). Catalysed by cystathionine gamma-synthase: CS378_22695.
Selenite => Hydrogen selenide. Hydrogen selenide + 3 NADP+ + 3 H2O <=> Selenite + 3 NADPH + 5 H+ (R03596, EC 1.8.1.9). Catalysed by thioredoxin reductase (NADPH): trxB (CS378_16010).
Methylselenic acid => Methaneselenol. 2 NADPH + 2 H+ + Methylselenic acid <=> 2 NADP+ + 2 H2O + Methaneselenol (R09372, EC 1.8.1.9). Catalysed by thioredoxin reductase (NADPH): trxB.

Name of this pathway: Selenocompound metabolism - Rhodococcus ruber
KEGG pathway rrz00450
Class: Metabolism > Metabolism of other amino acids
